A KEGG organism pathway
Organism: Epargyreus clarus (Eukaryotes > Animals > Insects > Lepidoptera)
Genes are placed on KEGG's reference pathway by orthology. The organism may not use every step.
Only part of this genome's gene assignments is listed here.

[Reaction sequence 1]
1. Starch => D-Glucose 1-phosphate. Starch + Orthophosphate <=> Amylose + D-Glucose 1-phosphate (R02111, EC 2.4.1.1). Catalysed by glycogen phosphorylase: Glyp (140749810); glycogen debranching enzyme: 140750585.
2. D-Glucose 1-phosphate <=> D-Glucose 6-phosphate (R08639, EC 5.4.2.2). Catalysed by phosphoglucomutase: Pgm1 (140753978).

[Further reactions]
D-Glucose 1-phosphate => UDP-glucose. UTP + D-Glucose 1-phosphate <=> Diphosphate + UDP-glucose (R00289, EC 2.7.7.9). Catalysed by UTP--glucose-1-phosphate uridylyltransferase: UGP (140745261).
UDP-glucose => Amylose. UDP-glucose + Amylose <=> UDP + Amylose (R00292, EC 2.4.1.11). Catalysed by glycogen synthase: Glys (140756886).
D-Glucose => D-Glucose 6-phosphate. ATP + D-Glucose <=> ADP + D-Glucose 6-phosphate (R00299, EC 2.7.1.1). Catalysed by hexokinase: Hex-A (140744877), 140754804.
D-Glucose 6-phosphate => D-Glucose. D-Glucose 6-phosphate + H2O <=> D-Glucose + Orthophosphate (R00303, EC 3.1.3.9). Catalysed by glucose-6-phosphatase: G6P (140748703).
alpha,alpha-Trehalose => D-Glucose. alpha,alpha-Trehalose + H2O <=> 2 D-Glucose (R00010, EC 3.2.1.28). Catalysed by alpha,alpha-trehalase: Treh-2 (140754646).
D-Glucose 6-phosphate <=> D-Fructose 6-phosphate (R00771, EC 5.3.1.9). Catalysed by glucose-6-phosphate isomerase: Pgi (140756656).
UDP-glucose + D-Glucose 6-phosphate => alpha,alpha'-Trehalose 6-phosphate. UDP-glucose + alpha-D-Glucose 6-phosphate <=> UDP + alpha,alpha'-Trehalose 6-phosphate (R02737, EC 2.4.1.15). Catalysed by trehalose 6-phosphate synthase/phosphatase: Tps1 (140749824).
alpha,alpha'-Trehalose 6-phosphate => alpha,alpha-Trehalose. alpha,alpha'-Trehalose 6-phosphate + H2O <=> alpha,alpha-Trehalose + Orthophosphate (R02778, EC 3.1.3.12). Catalysed by trehalose 6-phosphate synthase/phosphatase: Tps1.
Starch <=> Dextrin + Maltose (R02112, EC 3.2.1.1). Catalysed by alpha-amylase: 140752555, Amy (140757314).
Maltose => D-Glucose. Maltose + H2O <=> 2 D-Glucose (R00028, EC 3.2.1.20). Catalysed by lysosomal alpha-glucosidase: 140749217.
Maltodextrin => Maltose. Maltodextrin + H2O <=> Maltose (R11262, EC 3.2.1.1). Catalysed by alpha-amylase: 140752555, Amy.
Sucrose => D-Glucose + D-Fructose. Sucrose + H2O <=> D-Fructose + D-Glucose (R00801, EC 3.2.1.20). Catalysed by lysosomal alpha-glucosidase: 140749217.
D-Fructose => D-Fructose 6-phosphate. ATP + D-Fructose <=> ADP + D-Fructose 6-phosphate (R00760, EC 2.7.1.1). Catalysed by hexokinase: Hex-A, 140754804.

[Other genes on the map]
Pgm2a (140749536): phosphoglucomutase / phosphopentomutase [K15779; EC 5.4.2.2, 5.4.2.7]

The pathway described above: Starch and sucrose metabolism - Epargyreus clarus
KEGG pathway eclr00500
Class: Metabolism > Carbohydrate metabolism

[Modules complete in this genome]
Glycogen degradation, glycogen => glucose-6P (M00855)
